Organism: Photobacterium andalusiense. Proteins placed by automatic annotation (unreviewed entries).

Sub-pathway: 7,8-dihydroneopterin triphosphate from GTP
Step 1 of 1: GTP cyclohydrolase I (EC 3.5.4.16). Genes: folE (PAND9192_00678, A0A1Y6M8R0)
  GTP + H2O = 7,8-dihydroneopterin 3'-triphosphate + formate + H(+) [RHEA:17473]

Pathway: 7,8-dihydroneopterin triphosphate biosynthesis (cofactor biosynthesis) in Photobacterium andalusiense.
